Organism: Stomoxys calcitrans. Proteins placed by automatic annotation (unreviewed entries).

Other members. Genes: 106084251 (A0A1I8P132), 106084898 (A0A1I8Q9W9)

Pathway: glycogen metabolism (glycan biosynthesis) in Stomoxys calcitrans.
